Spermine biosynthesis

Organism: Asparagus officinalis
Source: Plant Reactome R-AOF-1119317; GO: spermine biosynthetic process (GO:0006597)

Inferred computationally, by protein orthology, from the curated rice pathway; names of forms and residue numbers follow that pathway's proteins.

Part of: Amine and polyamine biosynthesis

Steps in order:

Step 1. Adenosylmethionine decarboxylase
AdoMet -> CO2 + dc-AdoMet
Takes place in: cytosol
Enzyme or catalyst: Homologues of adenosinemethionine decarboxylase (LOC_Os04g42090), adenosylmethionine decarboxylase activity (EC 4.1.1.50)
Where:
  AdoMet = S-adenosyl-L-methionine zwitterion
  dc-AdoMet = S-adenosylmethioninaminium
  Homologues of adenosinemethionine decarboxylase (LOC_Os04g42090) = any of LOC109841295, LOC109845038
Followed by: step 2
Leads on, in another pathway, to: Spermidine synthase (in Spermidine biosynthesis)

Step 2. Spermine synthase
dc-AdoMet + SPM -> 5'-methylthioadenosine + SPN
Takes place in: cytosol
Enzyme or catalyst: spermidine synthase, spermine synthase activity (EC 2.5.1.22)
Where:
  SPM = spermidine(3+)
  5'-methylthioadenosine = 5'-S-methyl-5'-thioadenosine
  SPN = spermine(4+)
  spermidine synthase = any of Homologues of spermidine synthase (LOC_OS06G33710.1), LOC109849120
  Homologues of spermidine synthase (LOC_OS06G33710.1) = any of LOC109847455, LOC109840750

Genes (5): LOC109840750, LOC109841295, LOC109845038, LOC109847455, LOC109849120